Organism: Arabidopsis thaliana Ler
Source: LerCyc enzyme list, placed on PMN pathways by enzyme name (computationally predicted pathway/genome database)

Reactions in order:
1. a tRNAGln + L-glutamate + ATP => an L-glutamyl-[tRNAGln] + AMP + diphosphate (EC 6.1.1.24)
   no enzyme is linked to this step in the database
2. ATP + an L-glutamyl-[tRNAGln] => a 5-phosphooxy-L-glutamyl-[tRNAGln] + ADP
   no enzyme is linked to this step in the database
3. L-glutamine + H2O => L-glutamate + ammonia + H+ (EC 3.5.1.38, 3.5.1.2)
   enzyme: glutaminase, encoded by GENE-AXX17_AT3G27660, GENE-AXX17_AT3G30260, GENE-AXX17_AT5G52410, GENE-AXX17_AT5G59980, GENE-AXX17_AT2G38420, GENE-AXX17_AT4G37730, GENE-AXX17_AT1G31380, GENE-AXX17_AT5G03510, GENE-AXX17_AT3G19210, GENE-AXX17_AT4G39860, GENE-AXX17_AT2G31450, GENE-AXX17_AT1G42620, GENE-AXX17_AT4G04720, GENE-AXX17_AT3G16850, GENE-AXX17_AT4G02700, GENE-AXX17_AT1G57100, GENE-AXX17_AT4G31050, GENE-AXX17_AT3G12710, GENE-AXX17_AT4G23790, GENE-AXX17_AT1G30290, GENE-AXX17_AT5G09870, GENE-AXX17_AT2G35080, GENE-AXX17_AT2G02620, GENE-AXX17_AT5G07040, GENE-AXX17_AT5G64730, GENE-AXX17_AT4G10290, GENE-AXX17_AT3G41290, GENE-AXX17_AT5G00450
4. a 5-phosphooxy-L-glutamyl-[tRNAGln] + ammonium => an L-glutaminyl-[tRNAGln] + phosphate + H+
   no enzyme is linked to this step in the database
   follows step 2

Genes (28): GENE-AXX17_AT3G27660, GENE-AXX17_AT3G30260, GENE-AXX17_AT5G52410, GENE-AXX17_AT5G59980, GENE-AXX17_AT2G38420, GENE-AXX17_AT4G37730, GENE-AXX17_AT1G31380, GENE-AXX17_AT5G03510, GENE-AXX17_AT3G19210, GENE-AXX17_AT4G39860, GENE-AXX17_AT2G31450, GENE-AXX17_AT1G42620, GENE-AXX17_AT4G04720, GENE-AXX17_AT3G16850, GENE-AXX17_AT4G02700, GENE-AXX17_AT1G57100, GENE-AXX17_AT4G31050, GENE-AXX17_AT3G12710, GENE-AXX17_AT4G23790, GENE-AXX17_AT1G30290, GENE-AXX17_AT5G09870, GENE-AXX17_AT2G35080, GENE-AXX17_AT2G02620, GENE-AXX17_AT5G07040, GENE-AXX17_AT5G64730, GENE-AXX17_AT4G10290, GENE-AXX17_AT3G41290, GENE-AXX17_AT5G00450

This is the pathway glutaminyl-tRNAgln biosynthesis via transamidation

Identifier: PWY-5921
Pathway class: Aminoacyl-tRNA Charging
Linked pathways: L-glutamate -> L-glutamate Biosynthesis
Evidence in the reference record: computational

Summary (from the reference record of this pathway):
The production of glutaminyl-tRNA-gln can occur in two different ways. In Gram-negative bacteria and in the cytosol of eukaryotic cells, there are separate tRNA synthetases for charging tRNAgln with L-glutamine and tRNAGlu with L-glutamate (see tRNA charging). However, Gram-positive bacteria (such as Bacillus subtilis), archaea and the chloroplasts and mitochondria of eukaryotic cells lack a synthetase for charging tRNAgln with L-glutamine (although in some protists and fungi, it is imported from the cytosol into mitochondria). This results in a misacylation of tRNAgln with L-glutamate by a nondiscriminating glutamyl-tRNAGlx synthetase. A second enzyme, glutamyl-tRNAGln amidotransferase, is used to transamidate the misacylated glutamyl-tRNA(gln) to glutaminyl-tRNA-gln. In [PMID 9342321] and in [PMID 18441100]). Other tRNA-dependent amino acid transformations have been reported for asparaginyl-tRNA, selenocysteinyl-tRNA and formylmethionyl-tRNA (reviewed in [PMID 9048478]).
